# Cell cycle organisation > organellar DNA replication > type-Ia DNA topoisomerase

Organism: Eucalyptus grandis
Source: MapMan bin assignment (PLAZA 5.0)

Genes assigned to this bin (1):
- LOC104437275 (DNA topoisomerase 1)

Identifier: 13.5.4
Parent bin: Cell cycle organisation > organellar DNA replication
